MapMan bin: External stimuli response > temperature
Species: Vaccinium macrocarpon
Database: MapMan bin assignment (PLAZA 5.0)
Identifier: 26.4
Parent bin: External stimuli response
Child terms with annotated genes: External stimuli response > temperature > sensing and signalling (4); External stimuli response > temperature > heat response (6); External stimuli response > temperature > cold response (9)

External stimuli response > temperature > sensing and signalling (4):
- vmacro03427
- vmacro08044
- vmacro18162
- vmacro05667

External stimuli response > temperature > heat response (6):
vmacro00307, vmacro00526, vmacro05133, vmacro05661, vmacro17599, vmacro22181

External stimuli response > temperature > cold response (9):
- vmacro06372
- vmacro06730
- vmacro06731
- vmacro06732
- vmacro11650
- vmacro18374
- vmacro18410
- vmacro19169
- vmacro22139
